A KEGG organism pathway
Organism: Pyrobaculum aerophilum (Prokaryotes > Archaea > Thermoproteota > Pyrobaculum)
Genes are placed on KEGG's reference pathway by orthology. The organism may not use every step.

Reactions
* Lactoyl-CoA => (S)-Lactate. Lactoyl-CoA + Acetate <=> (S)-Lactate + Acetyl-CoA (R05508, EC 2.8.3.1). Catalysed by propionate CoA-transferase: PAE2827.
* 3-Vinylcatechol => 2-Hydroxy-6-oxoocta-2,4,7-trienoate. 3-Vinylcatechol + Oxygen <=> 2-Hydroxy-6-oxoocta-2,4,7-trienoate (R05404, EC 1.13.11.2). Catalysed by catechol 2,3-dioxygenase: PAE2685.

This pathway is Styrene degradation - Pyrobaculum aerophilum.
KEGG pathway pai00643
Class: Metabolism > Xenobiotics biodegradation and metabolism
